A KEGG organism pathway
Organism: Endozoicomonas sp. SCSIO W0465 (Prokaryotes > Bacteria > other Gammaproteobacteria > Endozoicomonas)
Projected from a reference pathway through KEGG orthologs, so not all of it need apply to this organism.

Reaction sequence 1:
1) Chorismate <=> Isochorismate (R01717, EC 5.4.4.2). Catalysed by menaquinone-specific isochorismate synthase: MJO57_20160.
2) Isochorismate => 2-Succinyl-5-enolpyruvyl-6-hydroxy-3-cyclohexene-1-carboxylate. Isochorismate + 2-Oxoglutarate <=> 2-Succinyl-5-enolpyruvyl-6-hydroxy-3-cyclohexene-1-carboxylate + CO2 (R08165, EC 2.2.1.9). Catalysed by 2-succinyl-5-enolpyruvyl-6-hydroxy-3-cyclohexene-1-carboxylate synthase: menD (MJO57_20155).
3) 2-Succinyl-5-enolpyruvyl-6-hydroxy-3-cyclohexene-1-carboxylate => (1R,6R)-6-Hydroxy-2-succinylcyclohexa-2,4-diene-1-carboxylate. 2-Succinyl-5-enolpyruvyl-6-hydroxy-3-cyclohexene-1-carboxylate <=> (1R,6R)-6-Hydroxy-2-succinylcyclohexa-2,4-diene-1-carboxylate + Pyruvate (R08166, EC 4.2.99.20). Catalysed by 2-succinyl-6-hydroxy-2,4-cyclohexadiene-1-carboxylate synthase: menH (MJO57_20150).
4) (1R,6R)-6-Hydroxy-2-succinylcyclohexa-2,4-diene-1-carboxylate => 2-Succinylbenzoate. 2-Succinylbenzoate + H2O <=> (1R,6R)-6-Hydroxy-2-succinylcyclohexa-2,4-diene-1-carboxylate (R04031, EC 4.2.1.113). Catalysed by o-succinylbenzoate synthase: menC (MJO57_20140).
5) 2-Succinylbenzoate => 2-Succinylbenzoyl-CoA. ATP + 2-Succinylbenzoate + CoA <=> AMP + Diphosphate + 2-Succinylbenzoyl-CoA (R04030, EC 6.2.1.26). Catalysed by o-succinylbenzoate---CoA ligase: menE (MJO57_20135).
6) 2-Succinylbenzoyl-CoA <=> 1,4-Dihydroxy-2-naphthoyl-CoA. 2-Succinylbenzoyl-CoA <=> 1,4-Dihydroxy-2-naphthoyl-CoA + H2O (R07263, EC 4.1.3.36). Catalysed by naphthoate synthase: menB (MJO57_20145).
7) 1,4-Dihydroxy-2-naphthoyl-CoA => 1,4-Dihydroxy-2-naphthoate. 1,4-Dihydroxy-2-naphthoyl-CoA + H2O <=> 1,4-Dihydroxy-2-naphthoate + CoA (R07262, EC 3.1.2.28). Catalysed by 1,4-dihydroxy-2-naphthoyl-CoA hydrolase: MJO57_06175.
8) 1,4-Dihydroxy-2-naphthoate + all-trans-Polyprenyl diphosphate => Demethylmenaquinol. all-trans-Polyprenyl diphosphate + 1,4-Dihydroxy-2-naphthoate <=> Demethylmenaquinol + Diphosphate + CO2 (R10757, EC 2.5.1.74). Catalysed by 1,4-dihydroxy-2-naphthoate polyprenyltransferase: MJO57_20005.
9) Demethylmenaquinol => Menaquinol. Demethylmenaquinol + S-Adenosyl-L-methionine <=> Menaquinol + S-Adenosyl-L-homocysteine (R09736, EC 2.1.1.163). Catalysed by demethylmenaquinone methyltransferase / 2-methoxy-6-polyprenyl-1,4-benzoquinol methylase: ubiE (MJO57_25105).

Reaction sequence 2:
1) Chorismate <=> 4-Hydroxybenzoate. 4-Hydroxybenzoate + Pyruvate <=> Chorismate (R01302, EC 4.1.3.40). Catalysed by chorismate lyase: MJO57_28285.
2) 4-Hydroxybenzoate + all-trans-Polyprenyl diphosphate => 4-Hydroxy-3-polyprenylbenzoate. all-trans-Polyprenyl diphosphate + 4-Hydroxybenzoate <=> 4-Hydroxy-3-polyprenylbenzoate + Diphosphate (R05000, EC 2.5.1.39). Catalysed by 4-hydroxybenzoate polyprenyltransferase: ubiA (MJO57_28295).
3) 4-Hydroxy-3-polyprenylbenzoate => 2-Polyprenylphenol. 2-Polyprenylphenol + CO2 <=> 4-Hydroxy-3-polyprenylbenzoate (R04985, EC 4.1.1.98). Catalysed by 4-hydroxy-3-polyprenylbenzoate decarboxylase: ubiD (MJO57_32195); flavin prenyltransferase: MJO57_04895.
4) 2-Polyprenylphenol => 2-Polyprenyl-6-hydroxyphenol. 2-Polyprenylphenol + NADPH + H+ + Oxygen <=> 2-Polyprenyl-6-hydroxyphenol + NADP+ + H2O (R08768, EC 1.14.13.240). Catalysed by 2-polyprenylphenol 6-hydroxylase: MJO57_03080.
5) 2-Polyprenyl-6-hydroxyphenol => 2-Polyprenyl-6-methoxyphenol. 2-Polyprenyl-6-hydroxyphenol + S-Adenosyl-L-methionine <=> 2-Polyprenyl-6-methoxyphenol + S-Adenosyl-L-homocysteine (R08769, EC 2.1.1.222). Catalysed by 2-polyprenyl-6-hydroxyphenyl methylase / 3-demethylubiquinone-9 3-methyltransferase: ubiG (MJO57_13605), MJO57_27880.
6) 2-Polyprenyl-6-methoxyphenol => 2-Methoxy-6-all-trans-polyprenyl-1,4-benzoquinol. 2-Polyprenyl-6-methoxyphenol + Oxygen <=> 2-Methoxy-6-all-trans-polyprenyl-1,4-benzoquinol + H2O (R12658, EC 1.14.13.-). Catalysed by 2-octaprenyl-6-methoxyphenol hydroxylase: ubiH (MJO57_03085).
7) 2-Methoxy-6-all-trans-polyprenyl-1,4-benzoquinol => 5-Methoxy-2-methyl-3-(all-trans-polyprenyl)benzene-1,4-diol. S-Adenosyl-L-methionine + 2-Methoxy-6-all-trans-polyprenyl-1,4-benzoquinol <=> S-Adenosyl-L-homocysteine + 5-Methoxy-2-methyl-3-(all-trans-polyprenyl)benzene-1,4-diol (R09737, EC 2.1.1.201). Catalysed by demethylmenaquinone methyltransferase / 2-methoxy-6-polyprenyl-1,4-benzoquinol methylase: ubiE.
8) 5-Methoxy-2-methyl-3-(all-trans-polyprenyl)benzene-1,4-diol => 3-Demethylubiquinol. 5-Methoxy-2-methyl-3-(all-trans-polyprenyl)benzene-1,4-diol + Reduced acceptor + Oxygen <=> 3-Demethylubiquinol + Acceptor + H2O (R12067, EC 1.14.99.60). Catalysed by 3-demethoxyubiquinol 3-hydroxylase: MJO57_32165.
9) 3-Demethylubiquinol => Ubiquinol. S-Adenosyl-L-methionine + 3-Demethylubiquinol <=> S-Adenosyl-L-homocysteine + Ubiquinol (R12657, EC 2.1.1.64). Catalysed by 2-polyprenyl-6-hydroxyphenyl methylase / 3-demethylubiquinone-9 3-methyltransferase: ubiG, MJO57_27880.

Reaction sequence 3:
1) Chorismate <=> 4-Hydroxybenzoate. Reaction R01302 (MJO57_28285), as in step 1 of reaction sequence 2.
2) 4-Hydroxybenzoate + all-trans-Polyprenyl diphosphate => 4-Hydroxy-3-polyprenylbenzoate. Reaction R05000 (ubiA), as in step 2 of reaction sequence 2.
3) 4-Hydroxy-3-polyprenylbenzoate => 2-Polyprenylphenol. Reaction R04985 (ubiD, MJO57_04895), as in step 3 of reaction sequence 2.
4) 2-Polyprenylphenol => 2-Polyprenyl-6-hydroxyphenol. 2-Polyprenylphenol + Prephenate + Acceptor <=> 2-Polyprenyl-6-hydroxyphenol + Phenylpyruvate + CO2 + Reduced acceptor (R13439, EC 1.97.1.15). Catalysed by 2-(all-trans-polyprenyl)phenol 6-hydroxylase (prephenate) UbiU: MJO57_18625; 2-(all-trans-polyprenyl)phenol 6-hydroxylase (prephenate) UbiV: MJO57_18630.
5) 2-Polyprenyl-6-hydroxyphenol => 2-Polyprenyl-6-methoxyphenol. Reaction R08769 (ubiG, MJO57_27880), as in step 5 of reaction sequence 2.
6) 2-Polyprenyl-6-methoxyphenol => 2-Methoxy-6-all-trans-polyprenyl-1,4-benzoquinol. 2-Polyprenyl-6-methoxyphenol + Prephenate + Acceptor <=> 2-Methoxy-6-all-trans-polyprenyl-1,4-benzoquinol + Phenylpyruvate + CO2 + Reduced acceptor (R13440, EC 1.97.1.15). Catalysed by 2-(all-trans-polyprenyl)phenol 6-hydroxylase (prephenate) UbiU: MJO57_18625; 2-(all-trans-polyprenyl)phenol 6-hydroxylase (prephenate) UbiV: MJO57_18630.
7) 2-Methoxy-6-all-trans-polyprenyl-1,4-benzoquinol => 5-Methoxy-2-methyl-3-(all-trans-polyprenyl)benzene-1,4-diol. Reaction R09737 (ubiE), as in step 7 of reaction sequence 2.
8) 5-Methoxy-2-methyl-3-(all-trans-polyprenyl)benzene-1,4-diol => 3-Demethylubiquinol. 5-Methoxy-2-methyl-3-(all-trans-polyprenyl)benzene-1,4-diol + Prephenate + Acceptor <=> 3-Demethylubiquinol + Phenylpyruvate + CO2 + Reduced acceptor (R13441, EC 1.97.1.15). Catalysed by 2-(all-trans-polyprenyl)phenol 6-hydroxylase (prephenate) UbiU: MJO57_18625; 2-(all-trans-polyprenyl)phenol 6-hydroxylase (prephenate) UbiV: MJO57_18630.
9) 3-Demethylubiquinol => Ubiquinol. Reaction R12657 (ubiG, MJO57_27880), as in step 9 of reaction sequence 2.

Further reactions:
- Links 2-Polyprenyl-3-methyl-6-methoxy-1,4-benzoquinone and 2-Polyprenyl-3-methyl-5-hydroxy-6-methoxy-1,4-benzoquinone. 2-Polyprenyl-3-methyl-6-methoxy-1,4-benzoquinone + Reduced acceptor + Oxygen <=> 2-Polyprenyl-3-methyl-5-hydroxy-6-methoxy-1,4-benzoquinone + Acceptor + H2O (R08775, EC 1.14.13.-). Catalysed by 3-demethoxyubiquinol 3-hydroxylase: MJO57_32165.
- 3-(4-Hydroxyphenyl)pyruvate => Homogentisate. 3-(4-Hydroxyphenyl)pyruvate + Oxygen <=> Homogentisate + CO2 (R02521, EC 1.13.11.27). Catalysed by 4-hydroxyphenylpyruvate dioxygenase: hppD (MJO57_14080).
- 2-Polyprenyl-6-methoxyphenol + Oxygen <=> 2-Polyprenyl-6-methoxy-1,4-benzoquinone + H2O (R08773, EC 1.14.13.-). Catalysed by 2-octaprenyl-6-methoxyphenol hydroxylase: ubiH.
- 2-Polyprenyl-6-methoxy-1,4-benzoquinone + S-Adenosyl-L-methionine <=> 2-Polyprenyl-3-methyl-6-methoxy-1,4-benzoquinone + S-Adenosyl-L-homocysteine (R08774). Catalysed by demethylmenaquinone methyltransferase / 2-methoxy-6-polyprenyl-1,4-benzoquinol methylase: ubiE.

Other genes on the map:
- MJO57_17130: SCP2 sterol-binding domain-containing protein [K24843]

This pathway is Ubiquinone and other terpenoid-quinone biosynthesis - Endozoicomonas sp. SCSIO W0465.
KEGG pathway enw00130
Class: Metabolism > Metabolism of cofactors and vitamins

Modules complete in this genome:
- Menaquinone biosynthesis, chorismate (+ polyprenyl-PP) => menaquinol (M00116)
- Ubiquinone biosynthesis, prokaryotes, chorismate (+ polyprenyl-PP) => ubiquinol (M00117)
- Ubiquinone biosynthesis, O2-independent, prokaryotes, chorismate (+ polyprenyl-PP) => ubiquinol (M00989)
